Pathway: Glycosaminoglycan degradation - Acyrthosiphon pisum (pea aphid)
KEGG pathway api00531
Organism: Acyrthosiphon pisum (pea aphid) (Eukaryotes > Animals > Insects > other Insecta)
Projected from a reference pathway through KEGG orthologs, so not all of it need apply to this organism.
Class: Metabolism > Glycan biosynthesis and metabolism

[Keratan sulfate degradation (module M00079, partly present)]
Step 1: Keratan sulfate => (Gal)2 (GlcNAc)2 (S)3. Reaction R07805. No gene is listed for this step.
Step 2: (Gal)2 (GlcNAc)2 (S)3 => (Gal)2 (GlcNAc)2 (S)2. Reaction R07806. No gene is listed for this step.
Step 3: (Gal)2 (GlcNAc)2 (S)2 => (Gal)1 (GlcNAc)2 (S)2. G01977 + H2O <=> G13073 + D-Galactose (R07807, EC 3.2.1.23). Catalysed by beta-galactosidase: 100160040, 100162812, 100165440, 100166809, 100169081, 103310223.
Step 4: (Gal)1 (GlcNAc)2 (S)2 => (Gal)1 (GlcNAc)2 (S)1. Reaction R07808. No gene is listed for this step.
Step 5: (Gal)1 (GlcNAc)2 (S)1 => (Gal)1 (GlcNAc)1 (S)1. G13074 + H2O <=> G01391 + N-Acetyl-D-glucosamine (R07809, EC 3.2.1.52). Catalysed by hexosaminidase: 100162104, 100163254, 100163544, 100167510, 100169353, 100572106.
- Alternative to steps 4-5: (Gal)1 (GlcNAc)2 (S)2 => (Gal)1 (GlcNAc)1 (S)1. G13073 + H2O <=> G01391 + N-Acetyl-D-glucosamine 6-sulfate (R07810, EC 3.2.1.52). Catalysed by hexosaminidase: 100162104, 100163254, 100163544, 100167510, 100169353, 100572106.

[Chondroitin sulfate degradation (module M00077, partly present)]
Step 1: (GalNAc)2 (GlcA)1 (S)2 => (GalNAc)2 (GlcA)1 (S)1. G12336 + H2O <=> G13043 + Sulfate (R07823, EC 3.1.6.12). Catalysed by arylsulfatase B: 100163725, 100163840, 100167141, 100169526.
Step 2: (GalNAc)2 (GlcA)1 (S)1 => DWA-2. G13043 + H2O <=> DWA-2 + N-Acetylgalactosamine (R07824, EC 3.2.1.35). Catalysed by hyaluronoglucosaminidase: 100166159.

[Further reactions]
- (GlcA)2 (GlcN)1 (GlcNAc)1 (S)2 => (GlcA)2 (GlcNAc)2 (S)2. Acetyl-CoA + G13037 <=> CoA + G13038 (R07815, EC 2.3.1.78). Catalysed by heparan-alpha-glucosaminide N-acetyltransferase: Hgsnat (100159605).
- (GlcA)2 (GlcNAc)1 (S)1 => (GlcA)1 (GlcNAc)1 (S)1. G13040 + H2O <=> G09660 + D-Glucuronate (R07818, EC 3.2.1.31). Catalysed by beta-glucuronidase: 100165307, 100168343.
- (GalNAc)2 (GlcA)1 (S)2 => DWA-2. G12336 + H2O <=> DWA-2 + N-Acetylgalactosamine 4-sulfate (R07825, EC 3.2.1.35). Catalysed by hyaluronoglucosaminidase: 100166159.
- Hyaluronic acid => (GlcA)2 (GlcNAc)2. Hyaluronic acid + H2O <=> Hyaluronic acid + G00526 (R10905, EC 3.2.1.35). Catalysed by hyaluronoglucosaminidase: 100166159.
- (GlcA)2 (GlcNAc)2 => (GlcA)1 (GlcNAc)2. G00526 + H2O <=> G00711 + D-Glucuronate (R10830, EC 3.2.1.31). Catalysed by beta-glucuronidase: 100165307, 100168343.

[Compounds on the reference map, across all species]
Dermatan sulfate; Keratan sulfate; Chondroitin 4-sulfate; Heparan sulfate; (GlcA)2 (GlcNAc)2; (GlcA)1 (GlcNAc)2; DWA-2; (Gal)1 (GlcNAc)1 (S)1; (Gal)2 (GlcNAc)2 (S)3; (Gal)2 (GlcNAc)2 (S)2; (GlcA)1 (GlcNAc)1; (GlcA)1 (GlcNAc)1 (S)1; (GlcA)1 (GlcNAc)1; Hyaluronic acid; (GalNAc)2 (GlcA)1 (S)2; (GlcA)2 (GlcN)1 (GlcNAc)1 (LIdoA)1 (S)4; (GlcA)2 (GlcN)1 (GlcNAc)1 (LIdoA)1 (S)3; (GlcA)2 (GlcN)1 (GlcNAc)1 (S)3; (GlcA)2 (GlcN)1 (GlcNAc)1 (S)2; (GlcA)2 (GlcNAc)2 (S)2; (GlcA)2 (GlcNAc)1 (S)2; (GlcA)2 (GlcNAc)1 (S)1; (GalNAc)2 (GlcA)1 (LIdoA)1 (S)3; (GalNAc)2 (GlcA)1 (LIdoA)1 (S)2; (GalNAc)2 (GlcA)1 (S)1; (Gal)1 (GlcNAc)2 (S)2; (Gal)1 (GlcNAc)2 (S)1

[Related pathways]
- Glycosaminoglycan biosynthesis - chondroitin sulfate / dermatan sulfate; Glycosaminoglycan biosynthesis - keratan sulfate; Glycosaminoglycan biosynthesis - heparan sulfate / heparin
